TRNA-queuosine biosynthesis in Methylophilus medardicus

Class: tRNA modification. Proteins placed by automatic annotation (unreviewed entries).

Member: preQ1 synthase (EC 1.7.1.13). Genes: queF (FIU01_06085, A0A5B8CSK7)
  7-aminomethyl-7-carbaguanine + 2 NADP(+) = 7-cyano-7-carbaguanine + 2 NADPH + 3 H(+) [RHEA:13409]
Member: tRNA-guanosine(34) preQ1 transglycosylase (EC 2.4.2.29). Genes: tgt (FIU01_02440, A0A5B8CQG0)
  7-aminomethyl-7-carbaguanine + guanosine(34) in tRNA = 7-aminomethyl-7-carbaguanosine(34) in tRNA + guanine [RHEA:24104]
Member: S-adenosylmethionine:tRNA ribosyltransferase-isomerase (EC 2.4.99.17). Genes: queA (FIU01_10010, A0A5B8CUL4)
  7-aminomethyl-7-carbaguanosine(34) in tRNA + S-adenosyl-L-methionine = epoxyqueuosine(34) in tRNA + adenine + L-methionine + 2 H(+) [RHEA:32155]
Member: epoxyqueuosine reductase (EC 1.17.99.6). Genes: queG (FIU01_05690, A0A5B8CRX9)
  epoxyqueuosine(34) in tRNA + AH2 = queuosine(34) in tRNA + A + H2O [RHEA:32159]
